Isopentenyl diphosphate biosynthesis via DXP pathway in Enterococcus gallinarum

Class: Isoprenoid biosynthesis. Proteins placed by automatic annotation (unreviewed entries).

Sub-pathway: isopentenyl diphosphate from 1-deoxy-D-xylulose 5-phosphate
Step 3 of 6: 4-(cytidine 5'-diphospho)-2-C-methyl-D-erythritol kinase (EC 2.7.1.148). Genes: ispE (NCTC12360_02195, A0A1L8TVZ7)
  4-CDP-2-C-methyl-D-erythritol + ATP = 4-CDP-2-C-methyl-D-erythritol 2-phosphate + ADP + H(+) [RHEA:18437]
